Pathway: Terpenoid backbone biosynthesis - Streptomyces tanashiensis
KEGG pathway staa00900
Organism: Streptomyces tanashiensis (Prokaryotes > Bacteria > Actinomycetota > Streptomyces)
Genes are placed on KEGG's reference pathway by orthology. The organism may not use every step.
Class: Metabolism > Metabolism of terpenoids and polyketides

[C5 isoprenoid biosynthesis, non-mevalonate pathway (module M00096, complete in this genome)]
1) D-Glyceraldehyde 3-phosphate + Pyruvate <=> 1-Deoxy-D-xylulose 5-phosphate. Pyruvate + D-Glyceraldehyde 3-phosphate <=> 1-Deoxy-D-xylulose 5-phosphate + CO2 (R05636, EC 2.2.1.7). Catalysed by 1-deoxy-D-xylulose-5-phosphate synthase: dxs (LDH80_10155).
2) 1-Deoxy-D-xylulose 5-phosphate => 2-C-Methyl-D-erythritol 4-phosphate. 2-C-Methyl-D-erythritol 4-phosphate + NADP+ <=> 1-Deoxy-D-xylulose 5-phosphate + NADPH + H+ (R05688, EC 1.1.1.267). Catalysed by 1-deoxy-D-xylulose-5-phosphate reductoisomerase: dxr (LDH80_11935).
3) 2-C-Methyl-D-erythritol 4-phosphate => 4-(Cytidine 5'-diphospho)-2-C-methyl-D-erythritol. 2-C-Methyl-D-erythritol 4-phosphate + CTP <=> 4-(Cytidine 5'-diphospho)-2-C-methyl-D-erythritol + Diphosphate (R05633, EC 2.7.7.60). Catalysed by 2-C-methyl-D-erythritol 4-phosphate cytidylyltransferase: ispD (LDH80_18585).
4) 4-(Cytidine 5'-diphospho)-2-C-methyl-D-erythritol => 2-Phospho-4-(cytidine 5'-diphospho)-2-C-methyl-D-erythritol. 4-(Cytidine 5'-diphospho)-2-C-methyl-D-erythritol + ATP <=> 2-Phospho-4-(cytidine 5'-diphospho)-2-C-methyl-D-erythritol + ADP (R05634, EC 2.7.1.148). Catalysed by 4-diphosphocytidyl-2-C-methyl-D-erythritol kinase: LDH80_23650.
5) 2-Phospho-4-(cytidine 5'-diphospho)-2-C-methyl-D-erythritol => 2-C-Methyl-D-erythritol 2,4-cyclodiphosphate. 2-Phospho-4-(cytidine 5'-diphospho)-2-C-methyl-D-erythritol <=> 2-C-Methyl-D-erythritol 2,4-cyclodiphosphate + CMP (R05637, EC 4.6.1.12). Catalysed by 2-C-methyl-D-erythritol 2,4-cyclodiphosphate synthase: ispF (LDH80_18580).
6) 2-C-Methyl-D-erythritol 2,4-cyclodiphosphate => 1-Hydroxy-2-methyl-2-butenyl 4-diphosphate. 2-C-Methyl-D-erythritol 2,4-cyclodiphosphate + 2 Reduced ferredoxin <=> 1-Hydroxy-2-methyl-2-butenyl 4-diphosphate + H2O + 2 Oxidized ferredoxin (R08689, EC 1.17.7.1). Catalysed by (E)-4-hydroxy-3-methylbut-2-enyl-diphosphate synthase: ispG (LDH80_11925). Alternatively: 1-Hydroxy-2-methyl-2-butenyl 4-diphosphate + H2O + Oxidized flavodoxin <=> 2-C-Methyl-D-erythritol 2,4-cyclodiphosphate + Reduced flavodoxin (R10859, EC 1.17.7.3). Catalysed by (E)-4-hydroxy-3-methylbut-2-enyl-diphosphate synthase: ispG.
7) 1-Hydroxy-2-methyl-2-butenyl 4-diphosphate => Isopentenyl diphosphate. 1-Hydroxy-2-methyl-2-butenyl 4-diphosphate + 2 Reduced ferredoxin + 2 H+ <=> Isopentenyl diphosphate + 2 Oxidized ferredoxin + H2O (R05884, EC 1.17.7.4). Catalysed by 4-hydroxy-3-methylbut-2-en-1-yl diphosphate reductase: LDH80_14895.
8) Isopentenyl diphosphate <=> Dimethylallyl diphosphate (R01123, EC 5.3.3.2). Catalysed by isopentenyl-diphosphate Delta-isomerase: idi (LDH80_07770).

[C10-C20 isoprenoid biosynthesis, bacteria (module M00364, complete in this genome)]
1) Dimethylallyl diphosphate + Isopentenyl diphosphate => Geranyl diphosphate. Dimethylallyl diphosphate + Isopentenyl diphosphate <=> Diphosphate + Geranyl diphosphate (R01658, EC 2.5.1.1). Catalysed by geranylgeranyl diphosphate synthase, type I: LDH80_07385, LDH80_07700, LDH80_13880, LDH80_36565.
2) Geranyl diphosphate + Isopentenyl diphosphate => trans,trans-Farnesyl diphosphate. Geranyl diphosphate + Isopentenyl diphosphate <=> Diphosphate + trans,trans-Farnesyl diphosphate (R02003, EC 2.5.1.10). Catalysed by geranylgeranyl diphosphate synthase, type I: LDH80_07385, LDH80_07700, LDH80_13880, LDH80_36565.
3) trans,trans-Farnesyl diphosphate + Isopentenyl diphosphate => Geranylgeranyl diphosphate. trans,trans-Farnesyl diphosphate + Isopentenyl diphosphate <=> Diphosphate + Geranylgeranyl diphosphate (R02061, EC 2.5.1.29). Catalysed by geranylgeranyl diphosphate synthase, type I: LDH80_07385, LDH80_07700, LDH80_13880, LDH80_36565.

[Further reactions]
- Acetyl-CoA <=> Acetoacetyl-CoA. 2 Acetyl-CoA <=> CoA + Acetoacetyl-CoA (R00238, EC 2.3.1.9). Catalysed by acetyl-CoA C-acetyltransferase: LDH80_27505, LDH80_24125, LDH80_05345, LDH80_07910, LDH80_13270, LDH80_36310.
- trans-Anhydromevalonate 5-phosphate => Isopentenyl phosphate. trans-Anhydromevalonate 5-phosphate <=> Isopentenyl phosphate + CO2 (R12895, EC 4.1.1.126). Catalysed by flavin prenyltransferase: LDH80_22910.
- Geranyl diphosphate + Isopentenyl diphosphate => 2-cis,6-trans-Farnesyl diphosphate. Geranyl diphosphate + Isopentenyl diphosphate <=> 2-cis,6-trans-Farnesyl diphosphate + Diphosphate (R08528, EC 2.5.1.68). Catalysed by short-chain Z-isoprenyl diphosphate synthase: LDH80_15035.
- 1-Hydroxy-2-methyl-2-butenyl 4-diphosphate => Dimethylallyl diphosphate. Dimethylallyl diphosphate + 2 Oxidized ferredoxin + H2O <=> 1-Hydroxy-2-methyl-2-butenyl 4-diphosphate + 2 Reduced ferredoxin + 2 H+ (R08210, EC 1.17.7.4). Catalysed by 4-hydroxy-3-methylbut-2-en-1-yl diphosphate reductase: LDH80_14895.
- trans,trans-Farnesyl diphosphate => di-trans,poly-cis-Undecaprenyl diphosphate. trans,trans-Farnesyl diphosphate + 8 Isopentenyl diphosphate <=> di-trans,poly-cis-Undecaprenyl diphosphate + 8 Diphosphate (R06447, EC 2.5.1.31). Catalysed by undecaprenyl diphosphate synthase: LDH80_26720.

[Modules complete in this genome]
- C10-C20 isoprenoid biosynthesis, bacteria (M00364)
- C10-C20 isoprenoid biosynthesis, archaea (M00365)
- C5 isoprenoid biosynthesis, non-mevalonate pathway (M00096)
